MapMan bin: Vesicle trafficking > post-Golgi trafficking > vesicle tethering > RAB-GTPase membrane association > RAB-GTPase GDP-dissociation inhibitor (RAB-GDI)
Species: Miscanthus sinensis
Database: MapMan bin assignment (PLAZA 5.0)
Identifier: 22.3.4.4.2
Parent bin: Vesicle trafficking > post-Golgi trafficking > vesicle tethering > RAB-GTPase membrane association

Genes assigned to this bin (8):
Misin01G311700 Misin02G301800 Misin03G091000 Misin04G103600 Misin16G141900 Misin16G142000 Misin17G144400 Misin17G144500
